EMBL GEMs Desulfobulbus mediterraneus DSM 13871: Histidine metabolism
Organism: Desulfobulbus mediterraneus DSM 13871
9 reactions and 11 genes.
The model file names no subsystems; reactions are grouped by the subsystem or pathway that their identifiers have in BiGG, VMH, KEGG or MetaCyc, so a group may be only a fragment of its pathway.

1. Histidinol-phosphatase, EC 3.1.3.15
   H2O + L-Histidinol phosphate -> L-Histidinol + Phosphate  (cytosol)
   Genes: WP_084456234.1

2. Histidinol dehydrogenase, EC 1.1.1.23
   H2O + L-Histidinol + 2 NAD+ -> 3 H+ + L-Histidine + 2 NADH  (cytosol)
   Genes: WP_028585589.1

3. Phosphoribosylpyrophosphate synthetase, EC 2.7.6.1
   ATP + Alpha-D-Ribose 5-phosphate <-> AMP + H+ + 5-Phospho-alpha-D-ribose 1-diphosphate  (cytosol)
   Genes: WP_028582941.1 or WP_028585586.1

4. ATP phosphoribosyltransferase, EC 2.4.2.17
   ATP + 5-Phospho-alpha-D-ribose 1-diphosphate -> Diphosphate + 1-(5-Phosphoribosyl)-ATP  (cytosol)
   Genes: WP_028584484.1

5. Phosphoribosyl-ATP pyrophosphatase, EC 3.6.1.31
   H2O + 1-(5-Phosphoribosyl)-ATP -> H+ + Diphosphate + 1-(5-Phosphoribosyl)-AMP  (cytosol)
   Genes: WP_028584483.1

6. Phosphoribosyl-AMP cyclohydrolase, EC 3.5.4.19
   H2O + 1-(5-Phosphoribosyl)-AMP -> 1-(5-Phosphoribosyl)-5-[(5-phosphoribosylamino)methylideneamino]imidazole-4-carboxamide  (cytosol)
   Genes: WP_028584483.1

7. 1-(5-phosphoribosyl)-5-[(5-phosphoribosylamino)methylideneamino)imidazole-4-carboxamide isomerase, EC 5.3.1.16
   1-(5-Phosphoribosyl)-5-[(5-phosphoribosylamino)methylideneamino]imidazole-4-carboxamide <-> 5-[(5-phospho-1-deoxyribulos-1-ylamino)methylideneamino]-1-(5-phosphoribosyl)imidazole-4-carboxamide  (cytosol)
   Genes: WP_028584138.1

8. Imidazole-glycerol-3-phosphate synthase, EC 4.1.3.-
   L-Glutamine + 5-[(5-phospho-1-deoxyribulos-1-ylamino)methylideneamino]-1-(5-phosphoribosyl)imidazole-4-carboxamide -> 5-Amino-1-(5-Phospho-D-ribosyl)imidazole-4-carboxamide + D-erythro-1-(Imidazol-4-yl)glycerol 3-phosphate + L-Glutamate + H+  (cytosol)
   Genes: WP_028583333.1 or WP_028584666.1 or (WP_028584665.1 and WP_028584666.1)

9. Imidazoleglycerol-phosphate dehydratase, EC 4.2.1.19
   D-erythro-1-(Imidazol-4-yl)glycerol 3-phosphate -> H2O + 3-(Imidazol-4-yl)-2-oxopropyl phosphate  (cytosol)
   Genes: WP_028584683.1